2-deoxy-D-ribose 1-phosphate degradation in Rosistilla oblonga

Class: Carbohydrate degradation. Proteins placed by automatic annotation (unreviewed entries).

Sub-pathway: D-glyceraldehyde 3-phosphate and acetaldehyde from 2-deoxy-alpha-D-ribose 1-phosphate
Step 2 of 2: deoxyribose-phosphate aldolase (EC 4.1.2.4). Genes: deoC2 (Mal33_46530, A0A518IZW3)
  2-deoxy-D-ribose 5-phosphate = D-glyceraldehyde 3-phosphate + acetaldehyde [RHEA:12821]
